# Secondary metabolism > phenolics > flavonoid biosynthesis > anthocyanidins > dihydroflavonol 4-reductase

Organism: Lactuca sativa
Source: MapMan bin assignment (PLAZA 5.0)

Genes assigned to this bin (1):
- Lsat_1_v5_gn_2_77261

Identifier: 9.2.2.10.1
Parent bin: Secondary metabolism > phenolics > flavonoid biosynthesis > anthocyanidins
